A KEGG organism pathway
Organism: Bicyclus anynana (squinting bush brown) (Eukaryotes > Animals > Insects > Lepidoptera)
Genes are placed on KEGG's reference pathway by orthology. The organism may not use every step.

Interactions and regulation (reference wiring, genes placed by orthology)
- Key: -> activation, -| inhibition, => induced expression, =| repressed expression, --- binding, -+- dissociation, ..> indirect effect, -/- lost interaction, ... state change.
- babo phosphorylates Smox
- the complex of EndoA + Cbl --- Egfr/torso/112049048 [IGF1R]
- the complex of lqf + Eps-15 --- Egfr/torso/112049048 [IGF1R]
- Cbl group (Cbl, Nedd4, Traf6, elgi, Smurf, Su(dx), 112044490 [MDM2]) ubiquitinates Egfr/torso/112049048 [IGF1R]
- Src64B phosphorylates 112055570 [CAV3]
- Vps45 --- Rbsn-5
- Rbsn-5 --- Past1
- Past1 --- Rip11
- Rip11 --- Rab11
- Vps60 --- Vps4
- Vps4 --- Vta1
- 112044891 [CHMP7] --- shrb
- shrb --- ALiX
- Chmp1 --- the complex of Vps4 + Vta1; Vps2/CHMP2B
- Hrs --- Stam
- Mvb12 --- ALiX

Genes
- Arf51F (112044212): ADP-ribosylation factor 6 [K07941]
- 112045960: phosphatidylinositol 4-phosphate 5-kinase type-1 gamma isoform X1 [K00889; EC 2.7.1.68]
- Pld (112044320): phospholipase D2 isoform X1 [K01115; EC 3.1.4.4]
- shi (112053273): dynamin isoform X1 [K01528; EC 3.6.5.5]
- Chc (112051546): clathrin heavy chain [K04646]
- AP-2alpha (112053797): AP-2 complex subunit alpha [K11824]
- AP-2mu (112045025): AP-2 complex subunit mu [K11826]
- AP-2sigma (112050531): AP-2 complex subunit sigma [K11827]
- babo (112048659): TGF-beta receptor type-1 isoform X1 [K04674; EC 2.7.11.30]
- Smox (112045951): mothers against decapentaplegic homolog 3 isoform X1 [K23605]
- Egfr (112045731): epidermal growth factor receptor isoform X1 [K04361; EC 2.7.10.1]
- torso (112046739): tyrosine-protein kinase receptor torso [K05093; EC 2.7.10.1]
- 112049048: putative molluscan insulin-related peptide(s) receptor isoform X1 [K05087; EC 2.7.10.1]
- Cbl (112051053): E3 ubiquitin-protein ligase CBL-B-B isoform X1 [K04707; EC 2.3.2.27]
- EndoA (112046777): endophilin-A isoform X1 [K11247]
- Amph (112047691): amphiphysin isoform X1 [K12562]
- lqf (112051449): epsin-1 [K12471]
- Eps-15 (112044839): epidermal growth factor receptor substrate 15-like 1 [K12472]
- Nedd4 (112047654): E3 ubiquitin-protein ligase Nedd-4 isoform X1 [K10591; EC 2.3.2.26]
- 112044490: E3 ubiquitin-protein ligase Mdm2 isoform X1 [K06643; EC 2.3.2.27]
- Traf6 (112046594): TNF receptor-associated factor 6 [K03175; EC 2.3.2.27]
- elgi (112048578): E3 ubiquitin-protein ligase NRDP1 isoform X1 [K11981; EC 2.3.2.27]
- Smurf (112047782): E3 ubiquitin-protein ligase SMURF1 [K04678; EC 2.3.2.26]
- Su(dx) (112058559): E3 ubiquitin-protein ligase Su(dx) [K05633; EC 2.3.2.26]
- 112045588: low density lipoprotein receptor adapter protein 1-like [K12474]
- Dab (112058009): protein disabled isoform X3 [K12475]
- Gprk1 (112051822): G protein-coupled receptor kinase 1 [K00910; EC 2.7.11.15]
- krz (112051026): beta-arrestin-1 isoform X1 [K04439]
- 112053415: arrestin homolog [K04439]
- 112058223: actin nucleation-promoting factor WASL isoform X1 [K23612]
- Arp2 (112058088): actin-related protein 2 [K17260]
- 112054360: actin-related protein 3-like [K18584]
- Arp3 (112054361): actin-related protein 3 [K18584]
- Arpc1 (112043428): actin-related protein 2/3 complex subunit 1A-B [K05757]
- Arpc2 (112052297): actin-related protein 2/3 complex subunit 2 [K05758]
- Arpc3A (112050083): actin-related protein 2/3 complex subunit 3 [K05756]
- Arpc4 (112051550): actin-related protein 2/3 complex subunit 4 [K05755]
- Arpc5 (112058580): actin-related protein 2/3 complex subunit 5-B [K05754]
- 112045034: heat shock protein 68-like [K03283]
- 112045715: heat shock protein 68-like [K03283]
- 112047994: heat shock protein 68 [K03283]
- 112050631: heat shock protein 68-like [K03283]
- 112051390: heat shock protein 68 [K03283]
- 112051623: heat shock protein 68-like [K03283]
- Hsc70-4 (112052645): heat shock 70 kDa protein cognate 4 [K03283]
- 112053842: heat shock protein 68-like isoform X1 [K03283]
- 128198722: heat shock protein 68-like [K03283]
- SWIP (112044776): WASH complex subunit 4 [K18465]
- Strump (112043157): WASH complex subunit 5 [K18464]
- FAM21 (112047741): WASH complex subunit 2 [K18462]
- 112049539: WASH complex subunit 1 [K18461]
- CCDC53 (112048814): WASH complex subunit 3 [K18463]
- cpa (112044834): F-actin-capping protein subunit alpha [K10364]
- cpb (112044605): F-actin-capping protein subunit beta [K10365]
- Vps29 (112048404): vacuolar protein sorting-associated protein 29 [K18467]
- Vps26 (112051196): vacuolar protein sorting-associated protein 26B-like [K18466]
- Vps35 (112056495): vacuolar protein sorting-associated protein 35 isoform X1 [K18468]
- Snx3 (112049399): sorting nexin-12 [K17918]
- Usp8 (112057717): ubiquitin carboxyl-terminal hydrolase 8 isoform X4 [K11839; EC 3.4.19.12]
- 112054995: STAM-binding protein-like [K11866; EC 3.4.19.12]
- Rab7 (112051773): ras-related protein Rab-7a [K07897; EC 3.6.5.2]
- Hrs (112049063): hepatocyte growth factor-regulated tyrosine kinase substrate isoform X1 [K12182]
- Stam (112057018): signal transducing adapter molecule 1 [K04705]
- TSG101 (112046753): tumor susceptibility gene 101 protein [K12183]
- Mvb12 (112054832): uncharacterized protein LOC112054832 isoform X1 [K12186]
- Vps28 (112058406): vacuolar protein sorting-associated protein 28 homolog [K12184]
- 112047603: vacuolar protein sorting-associated protein 37A [K12185]
- Vps37B (112048400): vacuolar protein sorting-associated protein 37B [K12185]
- lsn (112047757): vacuolar-sorting protein SNF8 [K12188]
- Vps36 (112043200): vacuolar protein-sorting-associated protein 36 [K12190]
- 112050868: vacuolar protein-sorting-associated protein 25 isoform X2 [K12189]
- Vps20 (112050501): charged multivesicular body protein 6-A [K12195]
- shrb (112052548): charged multivesicular body protein 4c [K12194]
- Vps24 (112045394): charged multivesicular body protein 3 [K12193]
- Vps2 (112053330): charged multivesicular body protein 2a [K12191]
- CHMP2B (112043570): charged multivesicular body protein 2b [K12192]
- 112044891: charged multivesicular body protein 7 [K15053]
- Vps4 (112051598): vacuolar protein sorting-associated protein 4 [K12196]
- Vta1 (112048576): vacuolar protein sorting-associated protein VTA1 homolog [K12199]
- Chmp1 (112047402): charged multivesicular body protein 1b [K12197]
- Vps60 (112048520): charged multivesicular body protein 5 [K12198]
- Ist1 (112047286): IST1 homolog isoform X1 [K19476]
- ALiX (112050351): programmed cell death 6-interacting protein [K12200]
- 112045163: maspardin [K19367]
- Snx1 (112052745): sorting nexin-2 [K17917]
- Snx6 (112051961): sorting nexin-32 [K17920]
- Src64B (112051516): tyrosine-protein kinase Src64B isoform X1 [K05704; EC 2.7.10.2]
- Rho1 (112057279): ras-like GTP-binding protein Rho1 isoform X1 [K04513]
- 112055570: caveolin-3-like [K12959]
- Rab5 (112049326): ras-related protein Rab-5B isoform X1 [K07888]
- Rbpn-5 (112046466): rab GTPase-binding effector protein 1 isoform X1 [K12480]
- Rbsn-5 (112043768): rabenosyn-5 [K12481]
- 112043624: RUN and FYVE domain-containing protein 2 isoform X1 [K12482]
- Past1 (112043844): EH domain-containing protein 3 isoform X1 [K12483]
- Vps45 (112045902): vacuolar protein sorting-associated protein 45 [K12479]
- 112043481: sorting nexin-4 isoform X1 [K17919]
- Rab10 (112043411): ras-related protein Rab-10 [K07903]
- Rab8 (112044361): ras-related protein Rab-8A [K07901]
- Rab35 (112051563): ras-related protein Rab-35 [K07876]
- Rab11 (112046977): ras-related protein Rab-11A [K07904]
- Rip11 (112054172): rab11 family-interacting protein 2 [K12484]
- Khc (112050103): kinesin heavy chain [K10396; EC 5.6.1.3]
- nuf (112054155): rab11 family-interacting protein 4B isoform X1 [K12485]
- baz (112053199): partitioning defective 3 homolog [K04237]
- par-6 (112045283): partitioning defective 6 homolog beta [K06093]
- aPKC (112044621): atypical protein kinase [K06069; EC 2.7.11.13]

Compounds on the reference map, across all species
GDP; GTP; 1-Phosphatidyl-1D-myo-inositol 3-phosphate; 1-Phosphatidyl-D-myo-inositol 4,5-bisphosphate; Phosphatidylinositol-3,4,5-trisphosphate; 1-Phosphatidyl-1D-myo-inositol 3,5-bisphosphate

This pathway is Endocytosis - Bicyclus anynana (squinting bush brown).
KEGG pathway bany04144
Class: Cellular Processes > Transport and catabolism

Endocytosis is a mechanism for cells to remove ligands, nutrients, and plasma membrane (PM) proteins, and lipids from the cell surface, bringing them into the cell interior. Transmembrane proteins entering through clathrin-dependent endocytosis (CDE) have sequences in their cytoplasmic domains that bind to the APs (adaptor-related protein complexes) and enable their rapid removal from the PM. In addition to APs and clathrin, there are numerous accessory proteins including dynamin. Depending on the various proteins that enter the endosome membrane, these cargoes are sorted to distinct destinations. Some cargoes, such as nutrient receptors, are recycled back to the PM. Ubiquitylated membrane proteins, such as activated growth-factor receptors, are sorted into intraluminal vesicles and eventually end up in the lysosome lumen via multivesicular endosomes (MVEs). There are distinct mechanisms of clathrin-independent endocytosis (CIE) depending upon the cargo and the cell type.

Related pathways
- Phosphatidylinositol signaling system; SNARE interactions in vesicular transport; Lysosome; TGF-beta signaling pathway
